Organism: Petunia axillaris
Source: MapMan bin assignment (PLAZA 5.0)

Genes assigned to this bin (1):
- Peaxi162Scf00498g00032

MapMan bin: Protein homeostasis > proteolysis > metallopeptidase activities > M16 families > peptidase (PQQL-like)
Identifier: 19.4.5.4.1
Parent bin: Protein homeostasis > proteolysis > metallopeptidase activities > M16 families
